Gluconeogenesis in Dromaius novaehollandiae

Class: Carbohydrate biosynthesis. Proteins placed by automatic annotation (unreviewed entries).

Member: phosphoenolpyruvate carboxykinase (GTP) (EC 4.1.1.32). Genes: PCK1 (A0A8C4JUC6)
  oxaloacetate + GTP = phosphoenolpyruvate + GDP + CO2 [RHEA:10388]
  L-seryl-[protein] + GTP = O-phospho-L-seryl-[protein] + GDP + H(+) [RHEA:64020]
Member: fructose-bisphosphatase (EC 3.1.3.11). Genes: LOC135324639 (A0A7K9B1W9), LOC135324903 (A0A7K9B263)
  beta-D-fructose 1,6-bisphosphate + H2O = beta-D-fructose 6-phosphate + phosphate [RHEA:11064]
Other members. Genes: G6PC2 (A0A8C4KL32)
